Folate biosynthesis in Catalinimonas niigatensis NBRC 109829

Genome GCF_030506285.1 (Bacteroidota); 7 of 9 orthologous groups present.

- FolE, GTP cyclohydrolase I (COG0302; EC 3.5.4.16): PZB72_RS28825 (WP_302253037.1, 229 aa)
- NIF3, GTP cyclohydrolase II (COG0327; EC 3.5.4.16): PZB72_RS04575 (WP_302254261.1, 305 aa), PZB72_RS09290 (WP_302255616.1, 293 aa), PZB72_RS12010 (WP_302256337.1, 366 aa)
- FolB, Dihydroneopterin aldolase (COG1539; EC 4.1.2.25): PZB72_RS15340 (WP_302248950.1, 120 aa)
- FolK, 7,8-dihydro-6-hydroxymethylpterin-pyrophosphokinase (COG0801; EC 2.7.6.3): PZB72_RS03355 (WP_302253949.1, 167 aa)
- FolP, Dihydropteroate synthase (COG0294; EC 2.5.1.15): PZB72_RS20330 (WP_302250154.1, 257 aa)
- FolC, Folylpolyglutamate synthase/Dihydrofolate synthase (COG0285; EC 6.3.2.12;EC 6.3.2.17): PZB72_RS24460 (WP_302251528.1, 431 aa)
- FolA, Dihydrofolate reductase (COG0262; EC 1.5.1.3): PZB72_RS11635 (WP_302256267.1, 190 aa), PZB72_RS13665 (WP_302256651.1, 180 aa), PZB72_RS16365 (WP_302249166.1, 163 aa), PZB72_RS23150 (WP_302251152.1, 177 aa), PZB72_RS25090 (WP_302251739.1, 229 aa), PZB72_RS27240 (WP_302252528.1, 177 aa)
Not found in this genome: FolE2 (COG1469), PhoA (COG1785)
